Lipoprotein biosynthesis (diacylglyceryl transfer) in Mycolicibacterium canariasense

Class: Protein modification. Proteins placed by automatic annotation (unreviewed entries).

Member: phosphatidylglycerol--prolipoprotein diacylglyceryl transferase (EC 2.5.1.145). Genes: lgt (RMCC_3076, A0A124E295)
  L-cysteinyl-[prolipoprotein] + a 1,2-diacyl-sn-glycero-3-phospho-(1'-sn-glycerol) = an S-1,2-diacyl-sn-glyceryl-L-cysteinyl-[prolipoprotein] + sn-glycerol 1-phosphate + H(+) [RHEA:56712]
